One subsystem of Path2Models BMID000000142248, a genome-scale metabolic model of Dehalobacter sp. DCA: 4 reactions and 2 genes.
The model assigns no subsystems; reactions are grouped by the KEGG pathway of their KEGG reaction, so a group may be only a fragment of its pathway. Arrows are two-way because the pipeline did not curate directions.

reaction | equation | compartment | EC | gene rule | PMID
D-glyceraldehyde-3-phosphate aldose-ketose-isomerase | glycerone phosphate <=> D-glyceraldehyde 3-phosphate | intracellular | 5.3.1.1 | DHBDCA_p2822 | -
1D-myo-Inositol 3-phosphate phosphohydrolase | H2O + 1D-myo-inositol 3-phosphate(2-) <=> myo-inositol + phosphate | intracellular | 3.1.3.25 | DHBDCA_p1017 | -
1D-myo-Inositol 4-phosphate phosphohydrolase | H2O + 1D-myo-inositol 4-phosphate(2-) <=> myo-inositol + phosphate | intracellular | 3.1.3.25 | DHBDCA_p1017 | -
1D-myo-Inositol 1-phosphate phosphohydrolase | H2O + 1D-myo-inositol 1-phosphate(2-) <=> myo-inositol + phosphate | intracellular | 3.1.3.25 | DHBDCA_p1017 | -

Genes: DHBDCA_p2822, DHBDCA_p1017

Subsystem: Inositol phosphate metabolism